# Dioxin degradation - Mycetohabitans rhizoxinica
KEGG pathway brh00621
Organism: Mycetohabitans rhizoxinica (Prokaryotes > Bacteria > Betaproteobacteria > Mycetohabitans)
The steps and any description are KEGG's general ones. This genome's genes are matched to them by orthology.
Class: Metabolism > Xenobiotics biodegradation and metabolism

Dioxins and dioxin-like compounds, including PCDDs, PCDFs and PCBs, are persistent organic pollutants (POPs) that are resistant to environmental degradation. However, POPs can be degraded by certain microorganisms with acquisition of a novel set of enzymes, such as biphenyl degradation by Paraburkholderia xenovorans LB400 involving four novel enzymes encoded in operon-like structures. DDT, another POP, and carbazol are also known to be degraded in similar pathways.

Reactions:
* 2-Hydroxy-2,4-pentadienoate => 4-Hydroxy-2-oxopentanoate. 2-Hydroxy-2,4-pentadienoate + H2O <=> 4-Hydroxy-2-oxopentanoate (R02601, EC 4.2.1.80). Catalysed by 2-keto-4-pentenoate hydratase: RBRH_00200.
* 4-Hydroxy-2-oxopentanoate => Pyruvate + Acetaldehyde. Acetaldehyde + Pyruvate <=> 4-Hydroxy-2-oxopentanoate (R00750, EC 4.1.3.39). Catalysed by 4-hydroxy 2-oxovalerate aldolase: RBRH_00203.
* Acetaldehyde => Acetyl-CoA. Acetaldehyde + CoA + NAD+ <=> Acetyl-CoA + NADH + H+ (R00228, EC 1.2.1.10). Catalysed by acetaldehyde dehydrogenase: RBRH_00202.
* gamma-Oxalocrotonate => 2-Hydroxy-2,4-pentadienoate. gamma-Oxalocrotonate <=> 2-Hydroxy-2,4-pentadienoate + CO2 (R02602, EC 4.1.1.77). Catalysed by 2-oxo-3-hexenedioate decarboxylase: RBRH_00201.

Compounds on the reference map, across all species:
Pyruvate; Acetyl-CoA; Acetaldehyde; Catechol; Anthranilate; Benzoate; 2-Hydroxy-2,4-pentadienoate; Salicylate; 2-Hydroxy-6-oxo-6-phenylhexa-2,4-dienoate; 4-Chlorobenzoate; 2-Hydroxymuconate; Biphenyl-2,3-diol; 4-Chlorophenylacetate; gamma-Oxalocrotonate; 2,2',3-Trihydroxybiphenyl; 4-Hydroxy-2-oxopentanoate; 1,1-Dichloro-2,2-bis(4-chlorophenyl)ethylene; DDT; 4-Chlorobiphenyl; cis-2,3-Dihydro-2,3-dihydroxy-4'-chlorobiphenyl; 2,3-Dihydroxy-4'-chlorobiphenyl; 2-Hydroxy-6-oxo-6-(4'-chlorophenyl)-hexa-2,4-dienoate; Biphenyl; cis-2,3-Dihydro-2,3-dihydroxybiphenyl; 1,1-Dichloro-2-(dihydroxy-4'-chlorophenyl)-2-(4'-chlorophenyl)ethylene; 6-Oxo-2-hydroxy-7-(4'-chlorophenyl)-3,8,8-trichloroocta-2E,4E,7E-trienoate; 2-(4'-Chlorophenyl)-3,3-dichloropropenoate; 2,3,7,8-Tetrachlorodibenzodioxin; Dibenzofuran; 2-Hydroxy-6-oxo-6-(2-hydroxyphenyl)-hexa-2,4-dienoate; Dibenzo-p-dioxin; 2,2',3-Trihydroxydiphenylether; 2-Hydroxy-6-oxo-6-(2-hydroxyphenoxy)-hexa-2,4-dienoate; Carbazole; 2'-Aminobiphenyl-2,3-diol; 2-Hydroxy-6-oxo-(2'-aminophenyl)-hexa-2,4-dienoate; 3,4,3',4'-Tetrachlorobiphenyl; 2-Hydroxy-3-chloropenta-2,4-dienoate; 3,3',4,4',5-Pentachlorobiphenyl; 1,2,3,7,8-Pentachlorodibenzodioxin; 1,2,3,4,7,8-Hexachlorodibenzodioxin; 1,2,3,6,7,8-Hexachlorodibenzodioxin; 1,2,3,7,8,9-Hexachlorodibenzodioxin; 1,2,3,4,6,7,8-Heptachlorodibenzodioxin; 2,3,7,8-Tetrachlorodibenzofuran; 1,2,3,7,8-Pentachlorodibenzofuran; 2,3,4,7,8-Pentachlorodibenzofuran; 1,2,3,4,7,8-Hexachlorodibenzofuran; 1,2,3,7,8,9-Hexachlorodibenzofuran; 1,2,3,6,7,8-Hexachlorodibenzofuran; 2,3,4,6,7,8-Hexachlorodibenzofuran; 1,2,3,4,6,7,8-Heptachlorodibenzofuran; 1,2,3,4,7,8,9-Heptachlorodibenzofuran; 1,2,3,4,6,7,8,9-Octachlorodibenzofuran; 3,4,4',5-Tetrachlorobiphenyl; 3,4,5,3',4',5'-Hexachlorobiphenyl; 2,3,4,3',4'-Pentachlorobiphenyl; 2,3,4,4',5-Pentachlorobiphenyl; 2,3',4,4',5-Pentachlorobiphenyl; 2,3',4,4',5'-Pentachlorobiphenyl; 2,3,3',4,4',5-Hexachlorobiphenyl; 2,3,3',4,4',5'-Hexachlorobiphenyl; 2,3',4,4',5,5'-Hexachlorobiphenyl; 2,3,3',4,4',5,5'-Heptachlorobiphenyl; 1,2,3,4,6,7,8,9-Octachlorodibenzo-p-dioxin; cis-3-[2,2-Dichloro-1-(4-chlorophenyl)vinyl]-6-chlorocyclohexa-3,5-diene-1,2-diol

Related pathways:
* Citrate cycle (TCA cycle); Tyrosine metabolism; Benzoate degradation; Fluorobenzoate degradation; Pyruvate metabolism; Aminobenzoate degradation
